Cellulose degradation in Lasiodiplodia theobromae

Class: Glycan metabolism. Proteins placed by automatic annotation (unreviewed entries).

Other members. Genes: bglI_1 (DBV05_g12087, A0A5N5CV63), bglA_0 (DBV05_g11917, A0A5N5CVQ1), bglA_2 (DBV05_g11063, A0A5N5CY28), bglL_0 (DBV05_g10277, A0A5N5D068), bglB (DBV05_g4784, A0A5N5DFQ7), bglI_0 (DBV05_g3616, A0A5N5DIL6), cel3B (DBV05_g3310, A0A5N5DJA5), bglF (DBV05_g696, A0A5N5DV91)
